Organism: Beta vulgaris
Source: MapMan bin assignment (PLAZA 5.0)

Genes assigned to this bin (1):
- EL10Ac8g20509

MapMan bin: Protein biosynthesis > organelle machinery > plastidial ribosome > large ribosomal subunit proteome > component psRPL34
Identifier: 17.7.2.1.29
Parent bin: Protein biosynthesis > organelle machinery > plastidial ribosome > large ribosomal subunit proteome
